A KEGG organism pathway
Organism: Candidatus Fukatsuia symbiotica (Prokaryotes > Bacteria > Enterobacteria > Fukatsuia)
Genes are placed on KEGG's reference pathway by orthology. The organism may not use every step.

[Genes]
  CCS41_11800: undecaprenyl-phosphate alpha-N-acetylglucosaminyl 1-phosphate transferase [K02851; EC 2.7.8.33, 2.7.8.35]
  CCS41_11845: 4-alpha-L-fucosyltransferase [K12582; EC 2.4.1.325]
  CCS41_04350: serine O-acetyltransferase [K00640; EC 2.3.1.30]

The pathway described above: Exopolysaccharide biosynthesis - Candidatus Fukatsuia symbiotica
KEGG pathway fsm00543
Class: Metabolism > Glycan biosynthesis and metabolism
